Pathway: Fatty acid biosynthesis - Acinetobacter guillouiae
KEGG pathway agu00061
Organism: Acinetobacter guillouiae (Prokaryotes > Bacteria > other Gammaproteobacteria > Acinetobacter)
Derived from the reference map by orthology, which does not show that the pathway is active here.
Class: Metabolism > Lipid metabolism

[Fatty acid biosynthesis, elongation (module M00083, complete in this genome)]
1) Acetyl-[acyl-carrier protein] + Malonyl-[acyl-carrier protein] => Acetoacetyl-[acp]. Acetyl-[acyl-carrier protein] + Malonyl-[acyl-carrier protein] <=> Acetoacetyl-[acp] + CO2 + Acyl-carrier protein (R04355, EC 2.3.1.41). Catalysed by 3-oxoacyl-[acyl-carrier-protein] synthase I: fabB (AS4_35330).
2) Acetoacetyl-[acp] <=> (3R)-3-Hydroxybutanoyl-[acyl-carrier protein]. (3R)-3-Hydroxybutanoyl-[acyl-carrier protein] + NADP+ <=> Acetoacetyl-[acp] + NADPH + H+ (R04533, EC 1.1.1.100). Catalysed by 3-oxoacyl-[acyl-carrier protein] reductase: AS4_14640, AS4_15420, AS4_21240, AS4_25460, AS4_32060, AS4_34150, fabG (AS4_36560).
3) (3R)-3-Hydroxybutanoyl-[acyl-carrier protein] <=> But-2-enoyl-[acyl-carrier protein]. (3R)-3-Hydroxybutanoyl-[acyl-carrier protein] <=> But-2-enoyl-[acyl-carrier protein] + H2O (R04428, EC 4.2.1.59). Catalysed by 3-hydroxyacyl-[acyl-carrier-protein] dehydratase: fabZ (AS4_24350).
4) But-2-enoyl-[acyl-carrier protein] <=> Butyryl-[acp]. Butyryl-[acp] + NAD+ <=> But-2-enoyl-[acyl-carrier protein] + NADH + H+ (R04429, EC 1.3.1.9). Catalysed by enoyl-[acyl-carrier protein] reductase I: fabI (AS4_38330). Alternatively: Butyryl-[acp] + NADP+ <=> But-2-enoyl-[acyl-carrier protein] + NADPH + H+ (R04430, EC 1.3.1.10). Catalysed by enoyl-[acyl-carrier protein] reductase I: fabI.
5) Butyryl-[acp] + Malonyl-[acyl-carrier protein] => 3-Oxohexanoyl-[acp]. Butyryl-[acp] + Malonyl-[acyl-carrier protein] <=> 3-Oxohexanoyl-[acp] + CO2 + Acyl-carrier protein (R04952, EC 2.3.1.41). Catalysed by 3-oxoacyl-[acyl-carrier-protein] synthase I: fabB.
6) 3-Oxohexanoyl-[acp] <=> (3R)-3-Hydroxyhexanoyl-[acyl-carrier protein]. (3R)-3-Hydroxyhexanoyl-[acyl-carrier protein] + NADP+ <=> 3-Oxohexanoyl-[acp] + NADPH + H+ (R04953, EC 1.1.1.100). Catalysed by 3-oxoacyl-[acyl-carrier protein] reductase: AS4_14640, AS4_15420, AS4_21240, AS4_25460, AS4_32060, AS4_34150, fabG.
7) (3R)-3-Hydroxyhexanoyl-[acyl-carrier protein] <=> trans-Hex-2-enoyl-[acp]. (3R)-3-Hydroxyhexanoyl-[acyl-carrier protein] <=> trans-Hex-2-enoyl-[acp] + H2O (R04954, EC 4.2.1.59). Catalysed by 3-hydroxyacyl-[acyl-carrier-protein] dehydratase: fabZ.
8) trans-Hex-2-enoyl-[acp] <=> Hexanoyl-[acp]. Hexanoyl-[acp] + NAD+ <=> trans-Hex-2-enoyl-[acp] + NADH + H+ (R04955, EC 1.3.1.9). Catalysed by enoyl-[acyl-carrier protein] reductase I: fabI. Alternatively: Hexanoyl-[acp] + NADP+ <=> trans-Hex-2-enoyl-[acp] + NADPH + H+ (R04956, EC 1.3.1.10). Catalysed by enoyl-[acyl-carrier protein] reductase I: fabI.
9) Hexanoyl-[acp] + Malonyl-[acyl-carrier protein] => 3-Oxooctanoyl-[acp]. Hexanoyl-[acp] + Malonyl-[acyl-carrier protein] <=> 3-Oxooctanoyl-[acp] + CO2 + Acyl-carrier protein (R04957, EC 2.3.1.41). Catalysed by 3-oxoacyl-[acyl-carrier-protein] synthase I: fabB.
10) 3-Oxooctanoyl-[acp] <=> (3R)-3-Hydroxyoctanoyl-[acyl-carrier protein]. (3R)-3-Hydroxyoctanoyl-[acyl-carrier protein] + NADP+ <=> 3-Oxooctanoyl-[acp] + NADPH + H+ (R04536, EC 1.1.1.100). Catalysed by 3-oxoacyl-[acyl-carrier protein] reductase: AS4_14640, AS4_15420, AS4_21240, AS4_25460, AS4_32060, AS4_34150, fabG.
11) (3R)-3-Hydroxyoctanoyl-[acyl-carrier protein] <=> trans-Oct-2-enoyl-[acp]. (3R)-3-Hydroxyoctanoyl-[acyl-carrier protein] <=> trans-Oct-2-enoyl-[acp] + H2O (R04537, EC 4.2.1.59). Catalysed by 3-hydroxyacyl-[acyl-carrier-protein] dehydratase: fabZ.
12) trans-Oct-2-enoyl-[acp] <=> Octanoyl-[acp]. Octanoyl-[acp] + NAD+ <=> trans-Oct-2-enoyl-[acp] + NADH + H+ (R04958, EC 1.3.1.9). Catalysed by enoyl-[acyl-carrier protein] reductase I: fabI. Alternatively: Octanoyl-[acp] + NADP+ <=> trans-Oct-2-enoyl-[acp] + NADPH + H+ (R04959, EC 1.3.1.10). Catalysed by enoyl-[acyl-carrier protein] reductase I: fabI.
13) Octanoyl-[acp] + Malonyl-[acyl-carrier protein] => 3-Oxodecanoyl-[acp]. Octanoyl-[acp] + Malonyl-[acyl-carrier protein] <=> 3-Oxodecanoyl-[acp] + CO2 + Acyl-carrier protein (R04960, EC 2.3.1.41). Catalysed by 3-oxoacyl-[acyl-carrier-protein] synthase I: fabB.
14) 3-Oxodecanoyl-[acp] <=> (3R)-3-Hydroxydecanoyl-[acyl-carrier protein]. (3R)-3-Hydroxydecanoyl-[acyl-carrier protein] + NADP+ <=> 3-Oxodecanoyl-[acp] + NADPH (R04534, EC 1.1.1.100). Catalysed by 3-oxoacyl-[acyl-carrier protein] reductase: AS4_14640, AS4_15420, AS4_21240, AS4_25460, AS4_32060, AS4_34150, fabG.
15) (3R)-3-Hydroxydecanoyl-[acyl-carrier protein] <=> trans-Dec-2-enoyl-[acp]. (3R)-3-Hydroxydecanoyl-[acyl-carrier protein] <=> trans-Dec-2-enoyl-[acp] + H2O (R04535, EC 4.2.1.59). Catalysed by 3-hydroxyacyl-[acyl-carrier-protein] dehydratase: fabZ.
16) trans-Dec-2-enoyl-[acp] <=> Decanoyl-[acp]. Decanoyl-[acp] + NAD+ <=> trans-Dec-2-enoyl-[acp] + NADH + H+ (R04961, EC 1.3.1.9). Catalysed by enoyl-[acyl-carrier protein] reductase I: fabI. Alternatively: Decanoyl-[acp] + NADP+ <=> trans-Dec-2-enoyl-[acp] + NADPH + H+ (R04962, EC 1.3.1.10). Catalysed by enoyl-[acyl-carrier protein] reductase I: fabI.
17) Decanoyl-[acp] + Malonyl-[acyl-carrier protein] => 3-Oxododecanoyl-[acp]. Decanoyl-[acp] + Malonyl-[acyl-carrier protein] <=> 3-Oxododecanoyl-[acp] + CO2 + Acyl-carrier protein (R04963, EC 2.3.1.41). Catalysed by 3-oxoacyl-[acyl-carrier-protein] synthase I: fabB.
18) 3-Oxododecanoyl-[acp] <=> (3R)-3-Hydroxydodecanoyl-[acyl-carrier protein]. (3R)-3-Hydroxydodecanoyl-[acyl-carrier protein] + NADP+ <=> 3-Oxododecanoyl-[acp] + NADPH + H+ (R04964, EC 1.1.1.100). Catalysed by 3-oxoacyl-[acyl-carrier protein] reductase: AS4_14640, AS4_15420, AS4_21240, AS4_25460, AS4_32060, AS4_34150, fabG.
19) (3R)-3-Hydroxydodecanoyl-[acyl-carrier protein] <=> trans-Dodec-2-enoyl-[acp]. (3R)-3-Hydroxydodecanoyl-[acyl-carrier protein] <=> trans-Dodec-2-enoyl-[acp] + H2O (R04965, EC 4.2.1.59). Catalysed by 3-hydroxyacyl-[acyl-carrier-protein] dehydratase: fabZ.
20) trans-Dodec-2-enoyl-[acp] <=> Dodecanoyl-[acyl-carrier protein]. Dodecanoyl-[acyl-carrier protein] + NAD+ <=> trans-Dodec-2-enoyl-[acp] + NADH + H+ (R04724, EC 1.3.1.9). Catalysed by enoyl-[acyl-carrier protein] reductase I: fabI. Alternatively: Dodecanoyl-[acyl-carrier protein] + NADP+ <=> trans-Dodec-2-enoyl-[acp] + NADPH + H+ (R04725, EC 1.3.1.10). Catalysed by enoyl-[acyl-carrier protein] reductase I: fabI.
21) Dodecanoyl-[acyl-carrier protein] + Malonyl-[acyl-carrier protein] => 3-Oxotetradecanoyl-[acp]. Dodecanoyl-[acyl-carrier protein] + Malonyl-[acyl-carrier protein] <=> 3-Oxotetradecanoyl-[acp] + CO2 + Acyl-carrier protein (R04726, EC 2.3.1.41). Catalysed by 3-oxoacyl-[acyl-carrier-protein] synthase I: fabB.
22) 3-Oxotetradecanoyl-[acp] <=> (3R)-3-Hydroxytetradecanoyl-[acyl-carrier protein]. (3R)-3-Hydroxytetradecanoyl-[acyl-carrier protein] + NADP+ <=> 3-Oxotetradecanoyl-[acp] + NADPH + H+ (R04566, EC 1.1.1.100). Catalysed by 3-oxoacyl-[acyl-carrier protein] reductase: AS4_14640, AS4_15420, AS4_21240, AS4_25460, AS4_32060, AS4_34150, fabG.
23) (3R)-3-Hydroxytetradecanoyl-[acyl-carrier protein] <=> trans-Tetradec-2-enoyl-[acp]. (3R)-3-Hydroxytetradecanoyl-[acyl-carrier protein] <=> trans-Tetradec-2-enoyl-[acp] + H2O (R04568, EC 4.2.1.59). Catalysed by 3-hydroxyacyl-[acyl-carrier-protein] dehydratase: fabZ.
24) trans-Tetradec-2-enoyl-[acp] <=> Tetradecanoyl-[acp]. Tetradecanoyl-[acp] + NAD+ <=> trans-Tetradec-2-enoyl-[acp] + NADH + H+ (R04966, EC 1.3.1.9). Catalysed by enoyl-[acyl-carrier protein] reductase I: fabI. Alternatively: Tetradecanoyl-[acp] + NADP+ <=> trans-Tetradec-2-enoyl-[acp] + NADPH + H+ (R04967, EC 1.3.1.10). Catalysed by enoyl-[acyl-carrier protein] reductase I: fabI.
25) Tetradecanoyl-[acp] + Malonyl-[acyl-carrier protein] => 3-Oxohexadecanoyl-[acp]. Tetradecanoyl-[acp] + Malonyl-[acyl-carrier protein] <=> 3-Oxohexadecanoyl-[acp] + CO2 + Acyl-carrier protein (R04968, EC 2.3.1.41). Catalysed by 3-oxoacyl-[acyl-carrier-protein] synthase I: fabB.
26) 3-Oxohexadecanoyl-[acp] <=> (3R)-3-Hydroxypalmitoyl-[acyl-carrier protein]. (3R)-3-Hydroxypalmitoyl-[acyl-carrier protein] + NADP+ <=> 3-Oxohexadecanoyl-[acp] + NADPH + H+ (R04543, EC 1.1.1.100). Catalysed by 3-oxoacyl-[acyl-carrier protein] reductase: AS4_14640, AS4_15420, AS4_21240, AS4_25460, AS4_32060, AS4_34150, fabG.
27) (3R)-3-Hydroxypalmitoyl-[acyl-carrier protein] <=> trans-Hexadec-2-enoyl-[acp]. (3R)-3-Hydroxypalmitoyl-[acyl-carrier protein] <=> trans-Hexadec-2-enoyl-[acp] + H2O (R04544, EC 4.2.1.59). Catalysed by 3-hydroxyacyl-[acyl-carrier-protein] dehydratase: fabZ.
28) trans-Hexadec-2-enoyl-[acp] <=> Hexadecanoyl-[acp]. Hexadecanoyl-[acp] + NAD+ <=> trans-Hexadec-2-enoyl-[acp] + NADH + H+ (R04969, EC 1.3.1.9). Catalysed by enoyl-[acyl-carrier protein] reductase I: fabI. Alternatively: Hexadecanoyl-[acp] + NADP+ <=> trans-Hexadec-2-enoyl-[acp] + NADPH + H+ (R04970, EC 1.3.1.10). Catalysed by enoyl-[acyl-carrier protein] reductase I: fabI.

[Fatty acid biosynthesis, initiation (module M00082, partly present)]
1) Acetyl-CoA <=> Malonyl-CoA. ATP + Acetyl-CoA + HCO3- <=> ADP + Orthophosphate + Malonyl-CoA (R00742, EC 6.4.1.2). Catalysed by acetyl-CoA carboxylase, biotin carboxylase subunit: accC (AS4_24130); acetyl-CoA carboxylase carboxyl transferase subunit alpha: accA (AS4_07260); acetyl-CoA carboxylase carboxyl transferase subunit beta: accD (AS4_36660); acetyl-CoA carboxylase biotin carboxyl carrier protein: accB (AS4_24120); acetyl-CoA/propionyl-CoA/long-chain acyl-CoA carboxylase, biotin carboxylase, biotin carboxyl carrier protein: AS4_04720.
2) Malonyl-CoA => Malonyl-[acyl-carrier protein]. Malonyl-CoA + Acyl-carrier protein <=> CoA + Malonyl-[acyl-carrier protein] (R01626, EC 2.3.1.39). Catalysed by [acyl-carrier-protein] S-malonyltransferase: fabD (AS4_36570).
3) From the substrate of step 1: Acetyl-CoA => Acetyl-[acyl-carrier protein]. Reaction R01624. No gene is listed for this step.
4) Acetyl-[acyl-carrier protein] + Malonyl-[acyl-carrier protein] => Acetoacetyl-[acp]. Reaction R04355 (fabB), as in step 1 of module M00083.

[Further reactions]
  Hexadecanoic acid => Palmitoyl-CoA. ATP + Hexadecanoic acid + CoA <=> AMP + Palmitoyl-CoA + Diphosphate (R01280, EC 6.2.1.3). Catalysed by long-chain-fatty-acid---CoA ligase: AS4_14250, AS4_21660, fadD (AS4_41280).
  Acyl-[acyl-carrier protein] + Malonyl-[acyl-carrier protein] => 3-Oxoacyl-[acyl-carrier protein]. Acyl-[acyl-carrier protein] + Malonyl-[acyl-carrier protein] <=> 3-Oxoacyl-[acyl-carrier protein] + CO2 + Acyl-carrier protein (R02768, EC 2.3.1.41). Catalysed by 3-oxoacyl-[acyl-carrier-protein] synthase I: fabB.
  3-Oxoacyl-[acyl-carrier protein] <=> (3R)-3-Hydroxyacyl-[acyl-carrier protein]. (3R)-3-Hydroxyacyl-[acyl-carrier protein] + NADP+ <=> 3-Oxoacyl-[acyl-carrier protein] + NADPH + H+ (R02767, EC 1.1.1.100). Catalysed by 3-oxoacyl-[acyl-carrier protein] reductase: AS4_14640, AS4_15420, AS4_21240, AS4_25460, AS4_32060, AS4_34150, fabG.
  (3R)-3-Hydroxyacyl-[acyl-carrier protein] <=> trans-2,3-Dehydroacyl-[acyl-carrier protein]. (3R)-3-Hydroxyacyl-[acyl-carrier protein] <=> trans-2,3-Dehydroacyl-[acyl-carrier protein] + H2O (R10208, EC 4.2.1.59). Catalysed by 3-hydroxyacyl-[acyl-carrier-protein] dehydratase: fabZ.
  trans-2,3-Dehydroacyl-[acyl-carrier protein] <=> Acyl-[acyl-carrier protein]. Acyl-[acyl-carrier protein] + NAD+ <=> trans-2,3-Dehydroacyl-[acyl-carrier protein] + NADH + H+ (R01403, EC 1.3.1.9). Catalysed by enoyl-[acyl-carrier protein] reductase I: fabI.
  trans-2,3-Dehydroacyl-[acyl-carrier protein] <=> Acyl-[acyl-carrier protein]. Acyl-[acyl-carrier protein] + NADP+ <=> trans-2,3-Dehydroacyl-[acyl-carrier protein] + NADPH + H+ (R01404, EC 1.3.1.10). Catalysed by enoyl-[acyl-carrier protein] reductase I: fabI.
  Hexadecanoyl-[acp] + Malonyl-[acyl-carrier protein] => 3-Oxostearoyl-[acp]. Hexadecanoyl-[acp] + Malonyl-[acyl-carrier protein] <=> 3-Oxostearoyl-[acp] + Acyl-carrier protein + CO2 (R07762, EC 2.3.1.41). Catalysed by 3-oxoacyl-[acyl-carrier-protein] synthase I: fabB.
  3-Oxostearoyl-[acp] <=> (3R)-3-Hydroxyoctadecanoyl-[acyl-carrier protein]. 3-Oxostearoyl-[acp] + NADPH + H+ <=> (3R)-3-Hydroxyoctadecanoyl-[acyl-carrier protein] + NADP+ (R07763, EC 1.1.1.100). Catalysed by 3-oxoacyl-[acyl-carrier protein] reductase: AS4_14640, AS4_15420, AS4_21240, AS4_25460, AS4_32060, AS4_34150, fabG.
  (3R)-3-Hydroxyoctadecanoyl-[acyl-carrier protein] <=> (2E)-Octadecenoyl-[acp]. (3R)-3-Hydroxyoctadecanoyl-[acyl-carrier protein] <=> (2E)-Octadecenoyl-[acp] + H2O (R07764, EC 2.3.1.-, 4.2.1.-). Catalysed by 3-hydroxyacyl-[acyl-carrier-protein] dehydratase: fabZ.
  (2E)-Octadecenoyl-[acp] <=> Octadecanoyl-[acyl-carrier protein]. (2E)-Octadecenoyl-[acp] + NADH + H+ <=> Octadecanoyl-[acyl-carrier protein] + NAD+ (R07765, EC 1.3.1.9). Catalysed by enoyl-[acyl-carrier protein] reductase I: fabI.
  Long-chain fatty acid => Long-chain acyl-CoA. ATP + Long-chain fatty acid + CoA <=> AMP + Diphosphate + Long-chain acyl-CoA (R00390, EC 6.2.1.3). Catalysed by long-chain-fatty-acid---CoA ligase: AS4_14250, AS4_21660, fadD.

[Modules complete in this genome]
  beta-Oxidation, acyl-CoA synthesis (M00086)
  Fatty acid biosynthesis, elongation (M00083)
